Organism: Dichomitus squalens. Proteins placed by automatic annotation (unreviewed entries).

Other members. Genes: BD310DRAFT_854283 (A0A4Q9N0E1), BD310DRAFT_804547 (A0A4Q9N7R4), BD310DRAFT_827339 (A0A4Q9NJM4), BD310DRAFT_938585 (A0A4Q9NSF1), BD310DRAFT_955006 (A0A4Q9P4Q5), BD310DRAFT_1038911 (A0A4Q9P6D8), BD310DRAFT_1041405 (A0A4Q9PLQ2), BD310DRAFT_850944 (A0A4Q9PVW0), BD310DRAFT_233883 (A0A4Q9Q220), BD310DRAFT_922508 (A0A4Q9Q298), BD310DRAFT_871650 (A0A4Q9Q6J8), BD310DRAFT_794747 (A0A4Q9Q8Z9), BD310DRAFT_916601 (A0A4Q9Q910), BD310DRAFT_914468 (A0A4Q9Q9Q0), BD310DRAFT_913182 (A0A4Q9QAM6), BD310DRAFT_942887 (A0A4Q9QDP4), BD310DRAFT_822194 (A0A4V2K0B5), BD310DRAFT_1033873 (A0A4V2K286)

Pathway: protein ubiquitination (protein modification) in Dichomitus squalens.
